MGAM
Organism: Homo sapiens
Evidence: text mining, prediction, high-throughput screens or automatic expansion of pathway diagrams; not curated as such by hand
Identifier: O43451
Protein name: Maltase-glucoamylase

Text-mined or predicted regulation:
Transcription factors without a cited paper, each regulates transcription of MGAM: CEBPA, CTCF, E2F1, ESR1, FOXA1, HNF4A, PRDM14, SOX2, STAT1, TAL1 [PAZAR, DoRothEA confidence D]; KLF3 [ReMap, DoRothEA confidence D]; SPI1 [ARACNe-GTEx, PAZAR, DoRothEA confidence D]